Fatty acid beta-oxidation in Fusarium kuroshium

Class: Lipid metabolism. Proteins placed by automatic annotation (unreviewed entries).

Member: enoyl-CoA hydratase 2 (EC 4.2.1.119); (3R)-hydroxyacyl-CoA dehydrogenase (EC 1.1.1.n12). Genes: CDV36_008020 (A0A3M2S453)
  a (3R)-3-hydroxyacyl-CoA = a (2E)-enoyl-CoA + H2O [RHEA:26526]
  a (3R)-3-hydroxyacyl-CoA + NAD(+) = a 3-oxoacyl-CoA + NADH + H(+) [RHEA:32711]
Other members. Genes: CDV36_010415 (A0A3M2RXH6), CDV36_009615 (A0A3M2RZK6)
